# Cell cycle organisation > mitosis and meiosis > meiotic recombination > meiotic crossover > class II interference-insensitive crossover pathway

Organism: Populus trichocarpa
Source: MapMan bin assignment (PLAZA 5.0)

Cell cycle organisation > mitosis and meiosis > meiotic recombination > meiotic crossover > class II interference-insensitive crossover pathway > MUS81-dependent pathway (2):
- LOC7457151 (crossover junction endonuclease EME1B)
- LOC7462772 (crossover junction endonuclease MUS81)

Cell cycle organisation > mitosis and meiosis > meiotic recombination > meiotic crossover > class II interference-insensitive crossover pathway > MUS81-independent pathway (3):
LOC7487108, LOC7495644, LOC7466190

Cell cycle organisation > mitosis and meiosis > meiotic recombination > meiotic crossover > class II interference-insensitive crossover pathway > Holliday junction resolvase (GEN1) (1):
- LOC7464906 (flap endonuclease GEN-like 1)

Cell cycle organisation > mitosis and meiosis > meiotic recombination > meiotic crossover > class II interference-insensitive crossover pathway > Holliday junction resolvase (SEND1) (1):
- LOC7454502 (single-strand DNA endonuclease 1)

Identifier: 13.3.5.5.2
Parent bin: Cell cycle organisation > mitosis and meiosis > meiotic recombination > meiotic crossover
Child terms with annotated genes: Cell cycle organisation > mitosis and meiosis > meiotic recombination > meiotic crossover > class II interference-insensitive crossover pathway > MUS81-dependent pathway (2); Cell cycle organisation > mitosis and meiosis > meiotic recombination > meiotic crossover > class II interference-insensitive crossover pathway > MUS81-independent pathway (3); Cell cycle organisation > mitosis and meiosis > meiotic recombination > meiotic crossover > class II interference-insensitive crossover pathway > Holliday junction resolvase (GEN1) (1); Cell cycle organisation > mitosis and meiosis > meiotic recombination > meiotic crossover > class II interference-insensitive crossover pathway > Holliday junction resolvase (SEND1) (1)
